Protein homeostasis > ubiquitin-proteasome system > 26S proteasome > 19S regulatory particle > ATPase components
Avicennia marina, MapMan bin assignment (PLAZA 5.0)

Identifier: 19.2.5.2.1
Parent bin: Protein homeostasis > ubiquitin-proteasome system > 26S proteasome > 19S regulatory particle
Child terms with annotated genes: Protein homeostasis > ubiquitin-proteasome system > 26S proteasome > 19S regulatory particle > ATPase components > regulatory component RPT1 (1); Protein homeostasis > ubiquitin-proteasome system > 26S proteasome > 19S regulatory particle > ATPase components > regulatory component RPT2 (3); Protein homeostasis > ubiquitin-proteasome system > 26S proteasome > 19S regulatory particle > ATPase components > regulatory component RPT3 (2); Protein homeostasis > ubiquitin-proteasome system > 26S proteasome > 19S regulatory particle > ATPase components > regulatory component RPT4 (2); Protein homeostasis > ubiquitin-proteasome system > 26S proteasome > 19S regulatory particle > ATPase components > regulatory component RPT5 (2); Protein homeostasis > ubiquitin-proteasome system > 26S proteasome > 19S regulatory particle > ATPase components > regulatory component RPT6 (3)

Protein homeostasis > ubiquitin-proteasome system > 26S proteasome > 19S regulatory particle > ATPase components > regulatory component RPT1 (1):
- MSTRG.9547

Protein homeostasis > ubiquitin-proteasome system > 26S proteasome > 19S regulatory particle > ATPase components > regulatory component RPT2 (3):
MSTRG.21441 MSTRG.18372 MSTRG.17536

Protein homeostasis > ubiquitin-proteasome system > 26S proteasome > 19S regulatory particle > ATPase components > regulatory component RPT3 (2):
MSTRG.18535 MSTRG.21263

Protein homeostasis > ubiquitin-proteasome system > 26S proteasome > 19S regulatory particle > ATPase components > regulatory component RPT4 (2):
MSTRG.5408, MSTRG.27684

Protein homeostasis > ubiquitin-proteasome system > 26S proteasome > 19S regulatory particle > ATPase components > regulatory component RPT5 (2):
MSTRG.27884 MSTRG.20338

Protein homeostasis > ubiquitin-proteasome system > 26S proteasome > 19S regulatory particle > ATPase components > regulatory component RPT6 (3):
MSTRG.11108, MSTRG.22720, MSTRG.9442
